Folate biosynthesis - Pseudomonas soli
KEGG pathway pmos00790
Organism: Pseudomonas soli (Prokaryotes > Bacteria > other Gammaproteobacteria > Pseudomonas)
Derived from the reference map by orthology, which does not show that the pathway is active here.
Only part of this genome's gene assignments is listed here.
Class: Metabolism > Metabolism of cofactors and vitamins

[PreQ1 biosynthesis, GTP => 7-Aminomethyl-7-deazaguanine (module M00988, complete in this genome)]
(1) GTP => Formamidopyrimidine nucleoside triphosphate. GTP + H2O <=> Formamidopyrimidine nucleoside triphosphate (R00428, EC 3.5.4.16). Catalysed by GTP cyclohydrolase IA: O165_002820; GTP cyclohydrolase IB: O165_022975.
(2) Formamidopyrimidine nucleoside triphosphate => 2,5-Diaminopyrimidine nucleoside triphosphate. Formamidopyrimidine nucleoside triphosphate + H2O <=> 2,5-Diaminopyrimidine nucleoside triphosphate + Formate (R05046, EC 3.5.4.16). Catalysed by GTP cyclohydrolase IA: O165_002820; GTP cyclohydrolase IB: O165_022975.
(3) 2,5-Diaminopyrimidine nucleoside triphosphate <=> 2,5-Diamino-6-(5'-triphosphoryl-3',4'-trihydroxy-2'-oxopentyl)-amino-4-oxopyrimidine (R05048, EC 3.5.4.16). Catalysed by GTP cyclohydrolase IA: O165_002820; GTP cyclohydrolase IB: O165_022975.
(4) 2,5-Diamino-6-(5'-triphosphoryl-3',4'-trihydroxy-2'-oxopentyl)-amino-4-oxopyrimidine => 7,8-Dihydroneopterin 3'-triphosphate. 7,8-Dihydroneopterin 3'-triphosphate + H2O <=> 2,5-Diamino-6-(5'-triphosphoryl-3',4'-trihydroxy-2'-oxopentyl)-amino-4-oxopyrimidine (R04639, EC 3.5.4.16). Catalysed by GTP cyclohydrolase IA: O165_002820; GTP cyclohydrolase IB: O165_022975.
(5) 7,8-Dihydroneopterin 3'-triphosphate => 6-Carboxy-5,6,7,8-tetrahydropterin. 7,8-Dihydroneopterin 3'-triphosphate + H2O <=> 6-Carboxy-5,6,7,8-tetrahydropterin + Acetaldehyde + Triphosphate (R09959, EC 4.1.2.50). Catalysed by 6-pyruvoyltetrahydropterin/6-carboxytetrahydropterin synthase: O165_013745.
(6) 6-Carboxy-5,6,7,8-tetrahydropterin => 7-Carboxy-7-carbaguanine. Reaction R10002.
(7) 7-Carboxy-7-carbaguanine => 7-Cyano-7-carbaguanine. Reaction R09978.
(8) 7-Cyano-7-carbaguanine => 7-Aminomethyl-7-carbaguanine. Reaction R07605.

[Tetrahydrofolate biosynthesis, GTP => THF (module M00126, partly present)]
(1) GTP => Formamidopyrimidine nucleoside triphosphate. Reaction R00428 (O165_002820, O165_022975), as in step 1 of module M00988.
(2) Formamidopyrimidine nucleoside triphosphate => 2,5-Diaminopyrimidine nucleoside triphosphate. Reaction R05046 (O165_002820, O165_022975), as in step 2 of module M00988.
(3) 2,5-Diaminopyrimidine nucleoside triphosphate => 2,5-Diamino-6-(5'-triphosphoryl-3',4'-trihydroxy-2'-oxopentyl)-amino-4-oxopyrimidine. Reaction R05048 (O165_002820, O165_022975), as in step 3 of module M00988.
(4) 2,5-Diamino-6-(5'-triphosphoryl-3',4'-trihydroxy-2'-oxopentyl)-amino-4-oxopyrimidine => 7,8-Dihydroneopterin 3'-triphosphate. Reaction R04639 (O165_002820, O165_022975), as in step 4 of module M00988.
(5) 7,8-Dihydroneopterin 3'-triphosphate => Dihydroneopterin phosphate. Reaction R04638.
(6) Dihydroneopterin phosphate => 7,8-Dihydroneopterin. Reaction R04621.
(7) 7,8-Dihydroneopterin => 6-(Hydroxymethyl)-7,8-dihydropterin. 7,8-Dihydroneopterin <=> Glycolaldehyde + 6-(Hydroxymethyl)-7,8-dihydropterin (R03504, EC 4.1.2.25). Catalysed by 7,8-dihydroneopterin aldolase/epimerase/oxygenase: O165_025920.
(8) 6-(Hydroxymethyl)-7,8-dihydropterin => 6-Hydroxymethyl-7,8-dihydropterin diphosphate. ATP + 6-(Hydroxymethyl)-7,8-dihydropterin <=> AMP + 6-Hydroxymethyl-7,8-dihydropterin diphosphate (R03503, EC 2.7.6.3). Catalysed by 2-amino-4-hydroxy-6-hydroxymethyldihydropteridine diphosphokinase: O165_019605.
(9) From the product of step 7: 6-(Hydroxymethyl)-7,8-dihydropterin => Dihydropteroate. 6-(Hydroxymethyl)-7,8-dihydropterin + 4-Aminobenzoate <=> Dihydropteroate + H2O (R03066, EC 2.5.1.15). Catalysed by dihydropteroate synthase: folP (O165_019730).
(10) From the product of step 8: 6-Hydroxymethyl-7,8-dihydropterin diphosphate => Dihydropteroate. 6-Hydroxymethyl-7,8-dihydropterin diphosphate + 4-Aminobenzoate <=> Diphosphate + Dihydropteroate (R03067, EC 2.5.1.15). Catalysed by dihydropteroate synthase: folP.
(11) Dihydropteroate => Dihydrofolate. ATP + Dihydropteroate + L-Glutamate <=> ADP + Orthophosphate + Dihydrofolate (R02237, EC 6.3.2.12, 6.3.2.17). Catalysed by dihydrofolate synthase / folylpolyglutamate synthase: O165_015080.
(12) Dihydrofolate <=> Tetrahydrofolate. Reaction R00936 or R00939.

[Further reactions]
  GTP => 2,5-Diamino-6-(5-phospho-D-ribosylamino)pyrimidin-4(3H)-one. GTP + 4 H2O <=> Formate + 2,5-Diamino-6-(5-phospho-D-ribosylamino)pyrimidin-4(3H)-one + 2 Orthophosphate (R00425, EC 3.5.4.25). Catalysed by GTP cyclohydrolase II: O165_012505.
  7,8-Dihydroneopterin 3'-triphosphate => 6-Pyruvoyltetrahydropterin. 7,8-Dihydroneopterin 3'-triphosphate <=> 6-Pyruvoyltetrahydropterin + Triphosphate (R04286, EC 4.2.3.12). Catalysed by 6-pyruvoyltetrahydropterin/6-carboxytetrahydropterin synthase: O165_013745.
  (8S)-3',8-Cyclo-7,8-dihydroguanosine 5'-triphosphate => Precursor Z. (8S)-3',8-Cyclo-7,8-dihydroguanosine 5'-triphosphate + H2O <=> Precursor Z + Diphosphate (R11372, EC 4.6.1.17). Catalysed by cyclic pyranopterin monophosphate synthase: moaC (O165_028385).
  Molybdopterin => Adenylated molybdopterin. ATP + Molybdopterin <=> Diphosphate + Adenylated molybdopterin (R09726, EC 2.7.7.75). Catalysed by molybdopterin adenylyltransferase: O165_004485.
  7,8-Dihydroneopterin => 7,8-Dihydroxanthopterin. 7,8-Dihydroneopterin + Oxygen <=> 7,8-Dihydroxanthopterin + Formate + Glycolaldehyde (R11037, EC 1.13.11.81). Catalysed by 7,8-dihydroneopterin aldolase/epimerase/oxygenase: O165_025920.
  7,8-Dihydroneopterin <=> 7,8-Dihydromonapterin (R11073, EC 5.1.99.8). Catalysed by 7,8-dihydroneopterin aldolase/epimerase/oxygenase: O165_025920.
  Tetrahydrofolate <=> THF-L-glutamate. ATP + Tetrahydrofolate + L-Glutamate <=> ADP + Orthophosphate + THF-L-glutamate (R00942, EC 6.3.2.17). Catalysed by dihydrofolate synthase / folylpolyglutamate synthase: O165_015080.
  Tetrahydrobiopterin => 4a-Hydroxytetrahydrobiopterin. L-Phenylalanine + Tetrahydrobiopterin + Oxygen <=> L-Tyrosine + 4a-Hydroxytetrahydrobiopterin (R07211, EC 1.14.16.1). Catalysed by phenylalanine-4-hydroxylase: phhA (O165_015790).
  4a-Hydroxytetrahydrobiopterin => Dihydrobiopterin. 4a-Hydroxytetrahydrobiopterin <=> Dihydrobiopterin + H2O (R04734, EC 4.2.1.96). Catalysed by 4a-hydroxytetrahydrobiopterin dehydratase: phhB (O165_015795).
  Chorismate => 4-Amino-4-deoxychorismate. Chorismate + L-Glutamine <=> 4-Amino-4-deoxychorismate + L-Glutamate (R01716, EC 2.6.1.85). Catalysed by para-aminobenzoate synthetase component I: pabB (O165_013810).
  THF-polyglutamate <=> THF-polyglutamate. ATP + THF-polyglutamate(n) + L-Glutamate <=> ADP + Orthophosphate + THF-polyglutamate(n+1) (R04241, EC 6.3.2.17). Catalysed by dihydrofolate synthase / folylpolyglutamate synthase: O165_015080.

[Modules complete in this genome]
  PreQ1 biosynthesis, GTP => 7-Aminomethyl-7-deazaguanine (M00988)
